Organism: Triticum turgidum
Source: MapMan bin assignment (PLAZA 5.0)

Genes assigned to this bin (10):
TRITD1Av1G222010, TRITD1Bv1G219460, TRITD3Av1G151850, TRITD3Bv1G134450, TRITD4Av1G015050, TRITD4Av1G129960, TRITD4Bv1G053910, TRITD4Bv1G156470, TRITD5Av1G050970, TRITD5Bv1G046880

MapMan bin: Vesicle trafficking > post-Golgi trafficking > clathrin coated vesicle (CCV) machinery > CCV accessory factor activities > clathrin uncoating protein (AUL)
Identifier: 22.3.1.8.4
Parent bin: Vesicle trafficking > post-Golgi trafficking > clathrin coated vesicle (CCV) machinery > CCV accessory factor activities
